# Cysteine and methionine metabolism - Dehalobacter restrictus
KEGG pathway drs00270
Organism: Dehalobacter restrictus (Prokaryotes > Bacteria > Clostridia > Dehalobacter)
The steps and any description are KEGG's general ones. This genome's genes are matched to them by orthology.
Class: Metabolism > Amino acid metabolism

Cysteine and methionine are sulfur-containing amino acids. Cysteine is synthesized from serine through different pathways in different organism groups. In bacteria and plants, cysteine is converted from serine (via acetylserine) by transfer of hydrogen sulfide. In animals, methionine-derived homocysteine is used as sulfur source and its condensation product with serine (cystathionine) is converted to cysteine. Cysteine is metabolized to pyruvate in multiple routes. Methionine is an essential amino acid, which animals cannot synthesize. In bacteria and plants, methionine is synthesized from aspartate. S-Adenosylmethionine (SAM), synthesized from methionine and ATP, is a methyl group donor in many important transfer reactions including DNA methylation for regulation of gene expression. SAM may also be used to regenerate methionine in the methionine salvage pathway.

## Cysteine biosynthesis, serine => cysteine (module M00021, complete in this genome)
Step 1: L-Serine <=> O-Acetyl-L-serine. L-Serine + Acetyl-CoA <=> O-Acetyl-L-serine + CoA (R00586, EC 2.3.1.30). Catalysed by serine O-acetyltransferase: DEHRE_12490.
Step 2: O-Acetyl-L-serine + Hydrogen sulfide => L-Cysteine. O-Acetyl-L-serine + Hydrogen sulfide <=> L-Cysteine + Acetate (R00897, EC 2.5.1.47). Catalysed by cysteine synthase: DEHRE_12480, DEHRE_12545.

## Methionine biosynthesis, aspartate => homoserine => methionine (module M00017, partly present)
Step 1: L-Aspartate => 4-Phospho-L-aspartate. ATP + L-Aspartate <=> ADP + 4-Phospho-L-aspartate (R00480, EC 2.7.2.4). Catalysed by aspartate kinase: DEHRE_05750.
Step 2: 4-Phospho-L-aspartate => L-Aspartate 4-semialdehyde. L-Aspartate 4-semialdehyde + Orthophosphate + NADP+ <=> 4-Phospho-L-aspartate + NADPH + H+ (R02291, EC 1.2.1.11). Catalysed by aspartate-semialdehyde dehydrogenase: DEHRE_05745.
Step 3: L-Aspartate 4-semialdehyde <=> L-Homoserine. L-Homoserine + NAD+ <=> L-Aspartate 4-semialdehyde + NADH + H+ (R01773, EC 1.1.1.3). Catalysed by homoserine dehydrogenase: DEHRE_08955. Alternatively: L-Homoserine + NADP+ <=> L-Aspartate 4-semialdehyde + NADPH + H+ (R01775, EC 1.1.1.3). Catalysed by homoserine dehydrogenase: DEHRE_08955.
Step 4: L-Homoserine <=> O-Succinyl-L-homoserine. Succinyl-CoA + L-Homoserine <=> CoA + O-Succinyl-L-homoserine (R01777, EC 2.3.1.46). Catalysed by homoserine O-succinyltransferase/O-acetyltransferase: DEHRE_12450.
Step 5: O-Succinyl-L-homoserine => L-Cystathionine. Reaction R03260. No gene is listed for this step.
Step 6: From the product of step 3: L-Homoserine => O-Phospho-L-homoserine. ATP + L-Homoserine <=> ADP + O-Phospho-L-homoserine (R01771, EC 2.7.1.39). Catalysed by homoserine kinase: DEHRE_08965.
Step 7: O-Phospho-L-homoserine => L-Cystathionine. Reaction R13363. No gene is listed for this step.
Step 8: L-Cystathionine => L-Homocysteine. Reaction R01286. No gene is listed for this step.
Step 9: L-Homocysteine => L-Methionine. 5-Methyltetrahydrofolate + L-Homocysteine <=> Tetrahydrofolate + L-Methionine (R00946, EC 2.1.1.13). Catalysed by 5-methyltetrahydrofolate--homocysteine methyltransferase: DEHRE_12350.

## Methionine degradation (module M00035, partly present)
Step 1: L-Methionine => S-Adenosyl-L-methionine. Orthophosphate + Diphosphate + S-Adenosyl-L-methionine <=> ATP + L-Methionine + H2O (R00177, EC 2.5.1.6). Catalysed by S-adenosylmethionine synthetase: DEHRE_11065.
Step 2: S-Adenosyl-L-methionine => S-Adenosyl-L-homocysteine. Reaction R04858. No gene is listed for this step.
Step 3: S-Adenosyl-L-homocysteine => L-Homocysteine. S-Adenosyl-L-homocysteine + H2O <=> Adenosine + L-Homocysteine (R00192, EC 3.13.2.1). Catalysed by adenosylhomocysteinase: DEHRE_06290.
Step 4: L-Serine + L-Homocysteine => L-Cystathionine. Reaction R01290. No gene is listed for this step.

## Further reactions
* S-Adenosylmethioninamine => 5'-Methylthioadenosine. S-Adenosylmethioninamine + Putrescine <=> 5'-Methylthioadenosine + Spermidine (R01920, EC 2.5.1.16). Catalysed by spermidine synthase: DEHRE_01525.
* 5'-Methylthioadenosine => S-Methyl-5-thio-D-ribose 1-phosphate. 5'-Methylthioadenosine + Orthophosphate <=> Adenine + S-Methyl-5-thio-D-ribose 1-phosphate (R01402, EC 2.4.2.28). Catalysed by purine-nucleoside/S-methyl-5'-thioadenosine phosphorylase / adenosine deaminase: DEHRE_11210.
* S-Methyl-5-thio-D-ribose 1-phosphate <=> S-Methyl-5-thio-D-ribulose 1-phosphate (R04420, EC 5.3.1.23). Catalysed by methylthioribose-1-phosphate isomerase: mtnA (DEHRE_05270).
* Methanethiol => L-Methionine. O-Acetyl-L-homoserine + Methanethiol <=> L-Methionine + Acetate (R00651, EC 2.5.1.49). Catalysed by O-acetylhomoserine (thiol)-lyase: DEHRE_12470, DEHRE_12540.
* 5'-Methylthioadenosine => 5'-S-Methyl-5'-thioinosine. 5'-Methylthioadenosine + H2O <=> 5'-S-Methyl-5'-thioinosine + Ammonia (R09660, EC 3.5.4.31). Catalysed by 5-methylthioadenosine/S-adenosylhomocysteine deaminase: DEHRE_05275.
* 5'-S-Methyl-5'-thioinosine => S-Methyl-5-thio-D-ribose 1-phosphate. 5'-S-Methyl-5'-thioinosine + Orthophosphate <=> Hypoxanthine + S-Methyl-5-thio-D-ribose 1-phosphate (R09668, EC 2.4.2.44). Catalysed by 5'-methylthioinosine phosphorylase: DEHRE_05265.
* S-Inosyl-L-homocysteine => S-Adenosyl-L-homocysteine. S-Adenosyl-L-homocysteine + H2O <=> S-Inosyl-L-homocysteine + Ammonia (R00193, EC 3.5.4.28). Catalysed by 5-methylthioadenosine/S-adenosylhomocysteine deaminase: DEHRE_05275.
* L-Homoserine => O-Acetyl-L-homoserine. Acetyl-CoA + L-Homoserine <=> CoA + O-Acetyl-L-homoserine (R01776, EC 2.3.1.31). Catalysed by homoserine O-succinyltransferase/O-acetyltransferase: DEHRE_12450.
* O-Acetyl-L-homoserine => L-Homocysteine. O-Acetyl-L-homoserine + Hydrogen sulfide <=> L-Homocysteine + Acetate (R01287, EC 2.5.1.49). Catalysed by O-acetylhomoserine (thiol)-lyase: DEHRE_12470, DEHRE_12540.
* O-Acetyl-L-homoserine => L-Homocysteine. O-Acetyl-L-homoserine + Thiosulfate + Thioredoxin + H+ <=> L-Homocysteine + Sulfite + Thioredoxin disulfide + Acetate (R02026). Catalysed by O-acetylhomoserine (thiol)-lyase: DEHRE_12470, DEHRE_12540.
* 2-Oxobutanoate <=> (S)-2-Aminobutanoate. (S)-2-Aminobutanoate + 2-Oxoglutarate <=> 2-Oxobutanoate + L-Glutamate (R10991, EC 2.6.1.42). Catalysed by branched-chain amino acid aminotransferase: DEHRE_08950.
* 3-Sulfino-L-alanine => 3-Sulfinylpyruvate. 3-Sulfino-L-alanine + 2-Oxoglutarate <=> 3-Sulfinylpyruvate + L-Glutamate (R02619, EC 2.6.1.1). Catalysed by aspartate aminotransferase: DEHRE_02775; aspartate aminotransferase: DEHRE_13595.
* L-Cysteine <=> Mercaptopyruvate. L-Cysteine + 2-Oxoglutarate <=> Mercaptopyruvate + Glutamate (R00896, EC 2.6.1.1). Catalysed by aspartate aminotransferase: DEHRE_02775; aspartate aminotransferase: DEHRE_13595.
* L-Cysteate <=> 3-Sulfopyruvate. L-Cysteate + 2-Oxoglutarate <=> 3-Sulfopyruvate + L-Glutamate (R02433, EC 2.6.1.1). Catalysed by aspartate aminotransferase: DEHRE_02775; aspartate aminotransferase: DEHRE_13595.
* L-Serine => Dehydroalanine. L-Serine <=> Dehydroalanine + H2O (R00590, EC 4.3.1.17). Catalysed by L-serine dehydratase: DEHRE_05185, DEHRE_05190.
* O-Phospho-L-serine <=> 3-Phosphonooxypyruvate. O-Phospho-L-serine + 2-Oxoglutarate <=> 3-Phosphonooxypyruvate + L-Glutamate (R04173, EC 2.6.1.52). Catalysed by phosphoserine aminotransferase: DEHRE_01160.
* 3-Phosphonooxypyruvate <=> 3-Phospho-D-glycerate. 3-Phospho-D-glycerate + NAD+ <=> 3-Phosphonooxypyruvate + NADH + H+ (R01513, EC 1.1.1.95). Catalysed by D-3-phosphoglycerate dehydrogenase / 2-oxoglutarate reductase: DEHRE_01165, DEHRE_05425.
* O-Phospho-L-serine => L-Cysteine. O-Phospho-L-serine + Hydrogen sulfide <=> L-Cysteine + Orthophosphate (R07274, EC 2.5.1.47). Catalysed by cysteine synthase: DEHRE_12480, DEHRE_12545.
* O-Acetyl-L-serine => S-Sulfo-L-cysteine. O-Acetyl-L-serine + Thiosulfate <=> S-Sulfo-L-cysteine + Acetate (R03132, EC 2.5.1.144). Catalysed by S-sulfo-L-cysteine synthase (O-acetyl-L-serine-dependent): DEHRE_07645.

## Modules complete in this genome
* Cysteine biosynthesis, serine => cysteine (M00021)
